AMP biosynthesis via salvage pathway in Duganella fentianensis

Class: Purine metabolism. Proteins placed by automatic annotation (unreviewed entries).

Sub-pathway: AMP from ADP
Step 1 of 1: adenylate kinase (EC 2.7.4.3). Genes: adk (GTP23_20085, A0A845I6X3)
  AMP + ATP = 2 ADP [RHEA:12973]
